One subsystem of EMBL GEMs Jeotgalibacillus soli Cunha et al 2012 P9, a genome-scale metabolic model of Jeotgalibacillus soli Cunha et al 2012 P9: 3 reactions and 5 genes.
The model file names no subsystems; reactions are grouped by the subsystem or pathway that their identifiers have in BiGG, VMH, KEGG or MetaCyc, so a group may be only a fragment of its pathway.

1. Glycolate oxidase, EC 1.1.3.15
   Glycolate + O2 → Glyoxylate + Hydrogen peroxide  (cytosol)
   Genes: WP_041086613.1

2. Glyoxylate oxidase
   Glyoxylate + H2O + NAD+ → 2 H+ + NADH + Oxalate  (cytosol)
   Genes: WP_041089199.1 or WP_041089352.1 or WP_052474814.1

3. Glycine oxidase, EC 1.4.3.19, 1.4.3.3
   Glycine + H2O + O2 → Glyoxylate + Hydrogen peroxide + Ammonium  (cytosol)
   Genes: WP_041085848.1

Subsystem: Glyoxylate and dicarboxylate metabolism